CDP-diacylglycerol biosynthesis in Candidatus Nanopelagicus limnae

Class: Phospholipid metabolism. Proteins placed by automatic annotation (unreviewed entries).

Sub-pathway: CDP-diacylglycerol from sn-glycerol 3-phosphate
Step 3 of 3: phosphatidate cytidylyltransferase (EC 2.7.7.41). Genes: B1s21122_04495 (A0A249JYH4)
  a 1,2-diacyl-sn-glycero-3-phosphate + CTP + H(+) = a CDP-1,2-diacyl-sn-glycerol + diphosphate [RHEA:16229]
